A0A5S6R9P2
Organism: Rattus norvegicus (translated from human by orthology)
Evidence: text mining, prediction, high-throughput screens or automatic expansion of pathway diagrams; not curated as such by hand
Identifier: A0A5S6R9P2

Text-mined or predicted regulation:
Transcription factors without a cited paper, each regulates transcription of A0A5S6R9P2: A0A8I5ZMQ8, Egr1, Esr1, Foxa1, Gata2, Gata3, Hnf4a, Prdm14, Tfap2c [PAZAR, DoRothEA confidence D]